Pathway: Glycine, serine and threonine metabolism - Thermobispora bispora
KEGG pathway tbi00260
Organism: Thermobispora bispora (Prokaryotes > Bacteria > Actinomycetota > Thermobispora)
Derived from the reference map by orthology, which does not show that the pathway is active here.
Class: Metabolism > Amino acid metabolism

Threonine biosynthesis, aspartate => homoserine => threonine (module M00018, complete in this genome)
(1) L-Aspartate => 4-Phospho-L-aspartate. ATP + L-Aspartate <=> ADP + 4-Phospho-L-aspartate (R00480, EC 2.7.2.4). Catalysed by aspartate kinase: Tbis_3528.
(2) 4-Phospho-L-aspartate => L-Aspartate 4-semialdehyde. L-Aspartate 4-semialdehyde + Orthophosphate + NADP+ <=> 4-Phospho-L-aspartate + NADPH + H+ (R02291, EC 1.2.1.11). Catalysed by aspartate-semialdehyde dehydrogenase: Tbis_3527.
(3) L-Aspartate 4-semialdehyde <=> L-Homoserine. L-Homoserine + NAD+ <=> L-Aspartate 4-semialdehyde + NADH + H+ (R01773, EC 1.1.1.3). Catalysed by homoserine dehydrogenase: Tbis_0879. Alternatively: L-Homoserine + NADP+ <=> L-Aspartate 4-semialdehyde + NADPH + H+ (R01775, EC 1.1.1.3). Catalysed by homoserine dehydrogenase: Tbis_0879.
(4) L-Homoserine => O-Phospho-L-homoserine. ATP + L-Homoserine <=> ADP + O-Phospho-L-homoserine (R01771, EC 2.7.1.39). Catalysed by homoserine kinase: Tbis_0885.
(5) O-Phospho-L-homoserine => L-Threonine. O-Phospho-L-homoserine + H2O <=> L-Threonine + Orthophosphate (R01466, EC 4.2.3.1). Catalysed by threonine synthase: Tbis_0884, Tbis_3301.

Serine biosynthesis, glycerate-3P => serine (module M00020, complete in this genome)
(1) 3-Phospho-D-glycerate <=> 3-Phosphonooxypyruvate. 3-Phospho-D-glycerate + NAD+ <=> 3-Phosphonooxypyruvate + NADH + H+ (R01513, EC 1.1.1.95). Catalysed by D-3-phosphoglycerate dehydrogenase / 2-oxoglutarate reductase: Tbis_2814.
(2) 3-Phosphonooxypyruvate <=> O-Phospho-L-serine. O-Phospho-L-serine + 2-Oxoglutarate <=> 3-Phosphonooxypyruvate + L-Glutamate (R04173, EC 2.6.1.52). Catalysed by phosphoserine aminotransferase: Tbis_0519.
(3) O-Phospho-L-serine => L-Serine. O-Phospho-L-serine + H2O <=> L-Serine + Orthophosphate (R00582, EC 3.1.3.3). Catalysed by phosphoserine phosphatase: Tbis_0225.

Glycine cleavage system (module M00621, complete in this genome)
(1) Glycine + Lipoylprotein <=> [Protein]-S8-aminomethyldihydrolipoyllysine + CO2 (R03425, EC 1.4.4.2). Catalysed by glycine cleavage system P protein (glycine dehydrogenase): Tbis_1697.
(2) [Protein]-S8-aminomethyldihydrolipoyllysine + Tetrahydrofolate <=> Dihydrolipoylprotein + 5,10-Methylenetetrahydrofolate + Ammonia (R04125, EC 2.1.2.10). Catalysed by glycine cleavage system T protein (aminomethyltransferase): Tbis_0961.
(3) Dihydrolipoylprotein => Lipoylprotein. Dihydrolipoylprotein + NAD+ <=> Lipoylprotein + NADH + H+ (R03815, EC 1.8.1.4). Catalysed by dihydrolipoyl dehydrogenase: Tbis_1270.
(4) From the substrate of step 2: Glycine + Tetrahydrofolate => Ammonia + 5,10-Methylenetetrahydrofolate. Glycine + Tetrahydrofolate + NAD+ <=> 5,10-Methylenetetrahydrofolate + Ammonia + CO2 + NADH + H+ (R01221, EC 1.4.1.27). Catalysed by glycine cleavage system P protein (glycine dehydrogenase): Tbis_1697; dihydrolipoyl dehydrogenase: Tbis_1270; glycine cleavage system T protein (aminomethyltransferase): Tbis_0961; glycine cleavage system H protein: Tbis_0960.

Further reactions
  Glycine <=> L-Serine. 5,10-Methylenetetrahydrofolate + Glycine + H2O <=> Tetrahydrofolate + L-Serine (R00945, EC 2.1.2.1). Catalysed by glycine hydroxymethyltransferase: Tbis_2242.
  L-Serine => Pyruvate. L-Serine <=> Pyruvate + Ammonia (R00220, EC 4.3.1.17, 4.3.1.19). Catalysed by L-serine dehydratase: Tbis_2603; threonine dehydratase: Tbis_0816, Tbis_3112.
  L-Serine + L-Homocysteine => L-Cystathionine. L-Serine + L-Homocysteine <=> L-Cystathionine + H2O (R01290, EC 4.2.1.22). Catalysed by cystathionine beta-synthase: Tbis_3118.
  Betaine aldehyde => Betaine. Betaine aldehyde + NAD+ + H2O <=> Betaine + NADH + 2 H+ (R02565, EC 1.2.1.8). Catalysed by betaine-aldehyde dehydrogenase: Tbis_1008, Tbis_2606.
  Betaine aldehyde => Betaine. Betaine aldehyde + NADP+ + H2O <=> Betaine + NADPH + 2 H+ (R02566, EC 1.2.1.8). Catalysed by betaine-aldehyde dehydrogenase: Tbis_1008, Tbis_2606.
  L-2,4-Diaminobutanoate => 1,3-Diaminopropane. L-2,4-Diaminobutanoate <=> 1,3-Diaminopropane + CO2 (R07650, EC 4.1.1.86). Catalysed by L-2,4-diaminobutyrate decarboxylase: Tbis_3459.
  L-Threonine <=> Glycine. L-Threonine <=> Glycine + Acetaldehyde (R00751, EC 4.1.2.48). Catalysed by threonine aldolase: Tbis_1236.
  Glycine <=> L-Allothreonine. L-Allothreonine <=> Glycine + Acetaldehyde (R06171, EC 4.1.2.48). Catalysed by threonine aldolase: Tbis_1236.
  L-Threonine => 2-Oxobutanoate. L-Threonine <=> 2-Oxobutanoate + Ammonia (R00996, EC 4.3.1.19). Catalysed by threonine dehydratase: Tbis_0816, Tbis_3112.
  L-Serine => L-Cysteine. L-Serine + Hydrogen sulfide <=> L-Cysteine + H2O (R00891, EC 4.2.1.22). Catalysed by cystathionine beta-synthase: Tbis_3118.
  L-Serine => Phosphatidylserine. CDP-diacylglycerol + L-Serine <=> CMP + Phosphatidylserine (R01800, EC 2.7.8.8). Catalysed by CDP-diacylglycerol---serine O-phosphatidyltransferase: Tbis_2003.
  L-Serine => L-Tryptophan. L-Serine + Indoleglycerol phosphate <=> L-Tryptophan + D-Glyceraldehyde 3-phosphate + H2O (R02722, EC 4.2.1.20). Catalysed by tryptophan synthase alpha chain: Tbis_1452; tryptophan synthase beta chain: Tbis_1451; tryptophan synthase beta chain: Tbis_3218.
  D-Glycerate => 2-Phospho-D-glycerate. D-Glycerate + ATP <=> 2-Phospho-D-glycerate + ADP (R08572, EC 2.7.1.165). Catalysed by glycerate 2-kinase: Tbis_2591.
  2-Phospho-D-glycerate <=> 3-Phospho-D-glycerate (R01518, EC 5.4.2.11). Catalysed by 2,3-bisphosphoglycerate-dependent phosphoglycerate mutase: Tbis_0496.

Modules complete in this genome
  Serine biosynthesis, glycerate-3P => serine (M00020)
  Threonine biosynthesis, aspartate => homoserine => threonine (M00018)
  Glycine cleavage system (M00621)
